IMP biosynthesis via salvage pathway in Streptomyces albireticuli

Class: Purine metabolism. Proteins placed by automatic annotation (unreviewed entries).

Sub-pathway: IMP from hypoxanthine
Step 1 of 1: hypoxanthine phosphoribosyltransferase (EC 2.4.2.8). Genes: hpt (CK936_02190, A0A2A2DGI6)
  GMP + diphosphate = guanine + 5-phospho-alpha-D-ribose 1-diphosphate [RHEA:25424]
  IMP + diphosphate = hypoxanthine + 5-phospho-alpha-D-ribose 1-diphosphate [RHEA:17973]
